Organism: Manacus vitellinus. Proteins placed by automatic annotation (unreviewed entries).

Sub-pathway: phosphatidylglycerol from CDP-diacylglycerol
Step 1 of 2: CDP-diacylglycerol--glycerol-3-phosphate 1-phosphatidyltransferase (EC 2.7.8.5). Genes: N305_07909 (A0A093PQY2)
  a CDP-1,2-diacyl-sn-glycerol + sn-glycerol 3-phosphate = a 1,2-diacyl-sn-glycero-3-phospho-(1'-sn-glycero-3'-phosphate) + CMP + H(+) [RHEA:12593]

Pathway: phosphatidylglycerol biosynthesis (phospholipid metabolism) in Manacus vitellinus.
